L-leucine biosynthesis in Cyclobacterium lianum

Class: Amino-acid biosynthesis. Proteins placed by automatic annotation (unreviewed entries).

Sub-pathway: L-leucine from 3-methyl-2-oxobutanoate
Step 1 of 4: 2-isopropylmalate synthase (EC 2.3.3.13). Genes: leuA (SAMN04488057_102109, A0A1M7JPD0)
  3-methyl-2-oxobutanoate + acetyl-CoA + H2O = (2S)-2-isopropylmalate + CoA + H(+) [RHEA:21524]
Step 2 of 4: 3-isopropylmalate dehydratase (EC 4.2.1.33). Genes: leuD (SAMN04488057_102107, A0A1M7JPR2), leuC (SAMN04488057_102108, A0A1M7JPU0)
  (2R,3S)-3-isopropylmalate = (2S)-2-isopropylmalate [RHEA:32287]
Step 3 of 4: 3-isopropylmalate dehydrogenase (EC 1.1.1.85). Genes: leuB (SAMN04488057_102105, A0A1M7JP15)
  (2R,3S)-3-isopropylmalate + NAD(+) = 4-methyl-2-oxopentanoate + CO2 + NADH [RHEA:32271]
Step 4 of 4: branched-chain-amino-acid transaminase (EC 2.6.1.42). Genes: SAMN04488057_101528 (A0A1M7IZM2), SAMN04488057_10411 (A0A1M7LZ86)
  L-isoleucine + 2-oxoglutarate = (S)-3-methyl-2-oxopentanoate + L-glutamate [RHEA:24801]
  L-valine + 2-oxoglutarate = 3-methyl-2-oxobutanoate + L-glutamate [RHEA:24813]
  L-leucine + 2-oxoglutarate = 4-methyl-2-oxopentanoate + L-glutamate [RHEA:18321]
